Organism: Solanum lycopersicum
Source: MapMan bin assignment (MapMan store resource 539)

Genes assigned to this bin (3):
- LOC101247891 (acetolactate synthase 2, chloroplastic)
- LOC101268696 (acetolactate synthase 1, chloroplastic-like)
- Solyc07g061940

MapMan bin: Amino acid metabolism > aspartate group amino acid biosynthesis > aspartate-derived amino acids > isoleucine > acetolactate synthase complex > catalytic subunit
Identifier: 4.2.2.8.3.1
Parent bin: Amino acid metabolism > aspartate group amino acid biosynthesis > aspartate-derived amino acids > isoleucine > acetolactate synthase complex
